# Retrograde endocannabinoid signaling - Balaenoptera musculus (blue whale)
KEGG pathway bmus04723
Organism: Balaenoptera musculus (blue whale) (Eukaryotes > Animals > Mammals > Artiodactyla)
The steps and any description are KEGG's general ones. This genome's genes are matched to them by orthology.
Class: Organismal Systems > Nervous system

## Interactions and regulation (reference wiring, genes placed by orthology)
Key: -> activation, -| inhibition, => induced expression, =| repressed expression, --- binding, -+- dissociation, ..> indirect effect, -/- lost interaction, ... state change.
L-Glutamate -> GRIA1 group (GRIA1, GRIA2, GRIA3, GRIA4); GRM1/GRM5
GRM1/GRM5 -> GNAQ
GNAQ -> PLCB4 group (PLCB4, PLCB1, PLCB2, PLCB3)
PLCB4 group -> Diacylglycerol
Diacylglycerol -> PRKCA/PRKCB/PRKCG
D-myo-Inositol 1,4,5-trisphosphate -> ITPR1/ITPR2/ITPR3
Calcium cation -> PRKCA/PRKCB/PRKCG
2-Arachidonoylglycerol -> CNR1
CNR1 -> GNAI3 group (GNAI3, GNAI1, GNAI2, GNAO1, GNB1, GNB2, GNB3, GNB4, GNB5, GNG2, GNG3, GNG4, GNG5, GNG7, GNG8, GNG10, GNG11, GNG12, GNG13, GNGT1, GNGT2, 118884238 [GNG5], 118888757 [GNG5], 118888965 [GNG5], 118895497 [GNG5], 118885332 [GNG10])
GNAI3 group -> KCNJ3 group (KCNJ3, KCNJ6, KCNJ9, KCNJ5); MAPK3 group (MAPK3, MAPK1, MAPK8, MAPK9, MAPK10, MAPK11, MAPK12, MAPK13, MAPK14)
GNAI3 group -| CACNA1A/CACNA1B; ADCY1 group (ADCY1, ADCY2, ADCY3, ADCY4, ADCY5, ADCY6, ADCY7, ADCY8, ADCY9)
Anandamide -> CNR1
ADCY1 group -> 3',5'-Cyclic AMP
3',5'-Cyclic AMP -> PRKACA/PRKACB
2-Arachidonoylglycerol is linked to CNR1 (relation type not given)
CNR1 is linked to GNAI3 group (relation type not given)
GNAI3 group is linked to ADCY1 group (relation type not given)
ADCY1 group is linked to 3',5'-Cyclic AMP (relation type not given)
3',5'-Cyclic AMP is linked to PRKACA/PRKACB (relation type not given)
PRKACA/PRKACB -| ND1 group (ND1, ND2, ND3, ND4, ND4L, ND5, ND6, NDUFV1, NDUFV2, NDUFV3, NDUFA2, NDUFA3, COXFA4, COXFA4L2, NDUFA5, NDUFA6, NDUFA7, NDUFA8, NDUFA9, NDUFA10, NDUFA11, NDUFA12, NDUFA13, NDUFB1, NDUFB2, NDUFB4, NDUFB5, NDUFB6, NDUFB7, NDUFB8, NDUFB9, NDUFB10, NDUFB11, NDUFS1, NDUFS2, NDUFS3, NDUFS4, NDUFS5, NDUFS6, NDUFS7, NDUFS8, NDUFC1, NDUFC2, 118892845 [ND6], 118889521 [NDUFV3], 118881812 [NDUFA1], 118896957 [NDUFA3], 118888804 [NDUFA4], 118889562 [NDUFA4], 118880572 [NDUFA6], 118896833 [NDUFAB1], 118886657 [NDUFB1], 118898350 [NDUFB2], 118894480 [NDUFB3], 118902788 [NDUFB3])
Anandamide is linked to CNR1 (relation type not given)

## Genes
MGLL (118903430): monoglyceride lipase isoform X1 [K01054; EC 3.1.1.23]
PRKCA (118886504): protein kinase C alpha type isoform X1 [K02677; EC 2.7.11.13]
ND1 (807743): NADH dehydrogenase subunit 1 [K03878; EC 7.1.1.2]
ND2 (807736): NADH dehydrogenase subunit 2 [K03879; EC 7.1.1.2]
ND3 (807741): NADH dehydrogenase subunit 3 [K03880; EC 7.1.1.2]
ND4 (807734): NADH dehydrogenase subunit 4 [K03881; EC 7.1.1.2]
ND4L (807737): NADH dehydrogenase subunit 4L [K03882; EC 7.1.1.2]
ND5 (807739): NADH dehydrogenase subunit 5 [K03883; EC 7.1.1.2]
118892845: NADH-ubiquinone oxidoreductase chain 6 [K03884; EC 7.1.1.2]
ND6 (807742): NADH dehydrogenase subunit 6 [K03884; EC 7.1.1.2]
NDUFS1 (118897896): NADH-ubiquinone oxidoreductase 75 kDa subunit, mitochondrial [K03934; EC 7.1.1.2]
NDUFS2 (118905392): NADH dehydrogenase [ubiquinone] iron-sulfur protein 2, mitochondrial isoform X1 [K03935; EC 7.1.1.2]
NDUFS3 (118899413): NADH dehydrogenase [ubiquinone] iron-sulfur protein 3, mitochondrial isoform X1 [K03936; EC 7.1.1.2]
NDUFS4 (118893139): NADH dehydrogenase (ubiquinone) Fe-S protein 4 [K03937]
NDUFS5 (118886888): NADH dehydrogenase (ubiquinone) Fe-S protein 5 [K03938]
NDUFS6 (118893270): NADH dehydrogenase (ubiquinone) Fe-S protein 6 [K03939]
NDUFS7 (118893499): NADH dehydrogenase [ubiquinone] iron-sulfur protein 7, mitochondrial [K03940; EC 7.1.1.2]
NDUFS8 (118900244): NADH dehydrogenase [ubiquinone] iron-sulfur protein 8, mitochondrial [K03941; EC 7.1.1.2]
NDUFV1 (118899401): NADH dehydrogenase [ubiquinone] flavoprotein 1, mitochondrial [K03942; EC 7.1.1.2]
NDUFV2 (118906818): NADH dehydrogenase [ubiquinone] flavoprotein 2, mitochondrial [K03943; EC 7.1.1.2]
118889521: NADH dehydrogenase (ubiquinone) flavoprotein 3 [K03944]
NDUFV3 (118894426): NADH dehydrogenase (ubiquinone) flavoprotein 3 [K03944]
118881812: NADH dehydrogenase [ubiquinone] 1 alpha subcomplex subunit 1-like [K03945]
NDUFA2 (118892439): NADH dehydrogenase (ubiquinone) 1 alpha subcomplex subunit 2 [K03946]
NDUFA3 (118884783): NADH dehydrogenase (ubiquinone) 1 alpha subcomplex subunit 3 [K03947]
118896957: NADH dehydrogenase (ubiquinone) 1 alpha subcomplex subunit 3 [K03947]
118888804: NADH dehydrogenase (ubiquinone) 1 alpha subcomplex subunit 4 [K03948]
118889562: NADH dehydrogenase (ubiquinone) 1 alpha subcomplex subunit 4 [K03948]
COXFA4 (118900987): NADH dehydrogenase (ubiquinone) 1 alpha subcomplex subunit 4 [K03948]
COXFA4L2 (118901937): NADH dehydrogenase (ubiquinone) 1 alpha subcomplex subunit 4 [K03948]
NDUFA5 (118900962): NADH dehydrogenase (ubiquinone) 1 alpha subcomplex subunit 5 [K03949]
118880572: NADH dehydrogenase (ubiquinone) 1 alpha subcomplex subunit 6 [K03950]
NDUFA6 (118901632): NADH dehydrogenase (ubiquinone) 1 alpha subcomplex subunit 6 [K03950]
NDUFA7 (118891718): NADH dehydrogenase (ubiquinone) 1 alpha subcomplex subunit 7 [K03951]
NDUFA8 (118897320): NADH dehydrogenase (ubiquinone) 1 alpha subcomplex subunit 8 [K03952]
NDUFA9 (118902410): NADH dehydrogenase (ubiquinone) 1 alpha subcomplex subunit 9 [K03953]
NDUFA10 (118898052): NADH dehydrogenase (ubiquinone) 1 alpha subcomplex subunit 10 [K03954]
118896833: acyl carrier protein, mitochondrial-like [K03955]
NDUFA11 (118891695): NADH dehydrogenase (ubiquinone) 1 alpha subcomplex subunit 11 [K03956]
118886657: NADH dehydrogenase [ubiquinone] 1 beta subcomplex subunit 1-like [K03957]
NDUFB1 (118890227): NADH dehydrogenase [ubiquinone] 1 beta subcomplex subunit 1 [K03957]
118898350: NADH dehydrogenase (ubiquinone) 1 beta subcomplex subunit 2 [K03958]
NDUFB2 (118900687): NADH dehydrogenase (ubiquinone) 1 beta subcomplex subunit 2 [K03958]
118894480: NADH dehydrogenase [ubiquinone] 1 beta subcomplex subunit 3 [K03959]
118902788: NADH dehydrogenase [ubiquinone] 1 beta subcomplex subunit 3-like [K03959]
NDUFB4 (118894770): NADH dehydrogenase (ubiquinone) 1 beta subcomplex subunit 4 [K03960]
NDUFB5 (118894925): NADH dehydrogenase (ubiquinone) 1 beta subcomplex subunit 5 [K03961]
NDUFB6 (118896739): NADH dehydrogenase (ubiquinone) 1 beta subcomplex subunit 6 [K03962]
NDUFB7 (118892436): NADH dehydrogenase (ubiquinone) 1 beta subcomplex subunit 7 [K03963]
NDUFB8 (118883016): NADH dehydrogenase (ubiquinone) 1 beta subcomplex subunit 8 [K03964]
NDUFB9 (118883488): NADH dehydrogenase (ubiquinone) 1 beta subcomplex subunit 9 [K03965]
NDUFB10 (118881843): NADH dehydrogenase (ubiquinone) 1 beta subcomplex subunit 10 [K03966]
NDUFC1 (118895602): NADH dehydrogenase (ubiquinone) 1 subunit C1 [K03967]
NDUFC2 (118900079): NADH dehydrogenase (ubiquinone) 1 subunit C2 [K03968]
CNR1 (118904847): cannabinoid receptor 1 [K04277]
CACNA1A (118892680): voltage-dependent P/Q-type calcium channel subunit alpha-1A isoform X1 [K04344]
PRKACA (118892306): cAMP-dependent protein kinase catalytic subunit alpha [K04345; EC 2.7.11.11]
PRKACB (118903730): cAMP-dependent protein kinase catalytic subunit beta isoform X1 [K04345; EC 2.7.11.11]
GNG12 (118899574): LOW QUALITY PROTEIN: guanine nucleotide-binding protein G(I)/G(S)/G(O) subunit gamma-12 [K04347]
MAPK3 (118880663): mitogen-activated protein kinase 3 isoform X1 [K04371; EC 2.7.11.24]
MAPK1 (118906690): mitogen-activated protein kinase 1 [K04371; EC 2.7.11.24]
MAPK8 (118883114): mitogen-activated protein kinase 8 isoform X1 [K04440; EC 2.7.11.24]
MAPK9 (118893249): LOW QUALITY PROTEIN: mitogen-activated protein kinase 9 [K04440; EC 2.7.11.24]
MAPK10 (118896118): mitogen-activated protein kinase 10 isoform X1 [K04440; EC 2.7.11.24]
MAPK11 (118901762): mitogen-activated protein kinase 11 isoform X1 [K04441; EC 2.7.11.24]
MAPK12 (118901763): mitogen-activated protein kinase 12 isoform X1 [K04441; EC 2.7.11.24]
MAPK13 (118904356): mitogen-activated protein kinase 13 isoform X1 [K04441; EC 2.7.11.24]
MAPK14 (118904357): mitogen-activated protein kinase 14 isoform X1 [K04441; EC 2.7.11.24]
GNAO1 (118885050): guanine nucleotide-binding protein G(o) subunit alpha isoform X1 [K04534]
GNB1 (118884491): guanine nucleotide-binding protein G(I)/G(S)/G(T) subunit beta-1 isoform X1 [K04536]
GNB2 (118880696): guanine nucleotide-binding protein G(I)/G(S)/G(T) subunit beta-2 [K04537]
GNB4 (118894680): guanine nucleotide-binding protein subunit beta-4 [K04538]
GNB5 (118890489): guanine nucleotide-binding protein subunit beta-5 isoform X1 [K04539]
GNG3 (118899063): guanine nucleotide-binding protein G(I)/G(S)/G(O) subunit gamma-3 [K04540]
GNG4 (118882268): guanine nucleotide-binding protein G(I)/G(S)/G(O) subunit gamma-4 [K04541]
118884238: guanine nucleotide-binding protein G(I)/G(S)/G(O) subunit gamma-5-like [K04542]
118888757: guanine nucleotide-binding protein G(I)/G(S)/G(O) subunit gamma-5 [K04542]
118888965: guanine nucleotide-binding protein G(I)/G(S)/G(O) subunit gamma-5-like [K04542]
118895497: guanine nucleotide-binding protein G(I)/G(S)/G(O) subunit gamma-5 [K04542]
GNG5 (118896479): guanine nucleotide-binding protein G(I)/G(S)/G(O) subunit gamma-5 [K04542]
GNG7 (118893026): guanine nucleotide-binding protein G(I)/G(S)/G(O) subunit gamma-7 [K04543]
GNG8 (118885528): guanine nucleotide-binding protein G(I)/G(S)/G(O) subunit gamma-8 isoform X1 [K04544]
118885332: guanine nucleotide-binding protein G(I)/G(S)/G(O) subunit gamma-10-like [K04545]
GNG10 (118897329): guanine nucleotide-binding protein G(I)/G(S)/G(O) subunit gamma-10 [K04545]
GNG11 (118901346): guanine nucleotide-binding protein G(I)/G(S)/G(O) subunit gamma-11 [K04546]
GNG13 (118880808): guanine nucleotide-binding protein G(I)/G(S)/G(O) subunit gamma-13 [K04547]
GNGT1 (118900994): guanine nucleotide-binding protein G(T) subunit gamma-T1 [K04548]
GNGT2 (118887202): guanine nucleotide-binding protein G(I)/G(S)/G(O) subunit gamma-T2 [K04549]
GRM1 (118905468): metabotropic glutamate receptor 1 isoform X1 [K04603]
GRM5 (118899393): metabotropic glutamate receptor 5 isoform X1 [K04604]
GNAI3 (118891009): guanine nucleotide-binding protein G(i) subunit alpha [K04630]
GNAI1 (118900592): guanine nucleotide-binding protein G(i) subunit alpha-1 [K04630]
GNAI2 (118903884): guanine nucleotide-binding protein G(i) subunit alpha-2 [K04630]
GNAQ (118897318): guanine nucleotide-binding protein G(q) subunit alpha [K04634]
CACNA1B (118897088): voltage-dependent N-type calcium channel subunit alpha-1B isoform X1 [K04849]
CACNA1C (118901684): voltage-dependent L-type calcium channel subunit alpha-1C isoform X1 [K04850]
CACNA1D (118903384): voltage-dependent L-type calcium channel subunit alpha-1D isoform X1 [K04851]
CACNA1F (118888578): voltage-dependent L-type calcium channel subunit alpha-1F isoform X1 [K04853]
CACNA1S (118897154): voltage-dependent L-type calcium channel subunit alpha-1S isoform X1 [K04857]
ITPR1 (118903530): inositol 1,4,5-triphosphate receptor type 1 [K04958]
ITPR2 (118901583): inositol 1,4,5-triphosphate receptor type 2 [K04959]
ITPR3 (118903133): inositol 1,4,5-triphosphate receptor type 3 [K04960]
KCNJ3 (118898572): G protein-activated inward rectifier potassium channel 1 isoform X1 [K04997]
KCNJ5 (118898712): G protein-activated inward rectifier potassium channel 4 [K04999]
KCNJ6 (118894083): G protein-activated inward rectifier potassium channel 2 [K05000]
KCNJ9 (118895454): G protein-activated inward rectifier potassium channel 3 isoform X1 [K05002]
GABRA3 (118889292): gamma-aminobutyric acid receptor subunit alpha-3 isoform X1 [K05175]
GABRA5 (118890451): gamma-aminobutyric acid receptor subunit alpha-5 [K05175]
GABRA6 (118893224): gamma-aminobutyric acid receptor subunit alpha-6 isoform X1 [K05175]
GABRA1 (118893375): gamma-aminobutyric acid receptor subunit alpha-1 isoform X1 [K05175]
GABRA4 (118895633): gamma-aminobutyric acid receptor subunit alpha-4 [K05175]
GABRA2 (118896186): gamma-aminobutyric acid receptor subunit alpha-2 isoform X1 [K05175]
GABRB3 (118888418): gamma-aminobutyric acid receptor subunit beta-3 [K05181]
GABRB2 (118893186): LOW QUALITY PROTEIN: gamma-aminobutyric acid receptor subunit beta-2 [K05181]
GABRB1 (118895947): gamma-aminobutyric acid receptor subunit beta-1 isoform X1 [K05181]
GABRD (118886263): gamma-aminobutyric acid receptor subunit delta isoform X1 [K05184]
GABRE (118888732): gamma-aminobutyric acid receptor subunit epsilon [K05185]
GABRG3 (118891322): gamma-aminobutyric acid receptor subunit gamma-3 [K05186]
GABRG2 (118893517): gamma-aminobutyric acid receptor subunit gamma-2 isoform X1 [K05186]
GABRG1 (118896184): gamma-aminobutyric acid receptor subunit gamma-1 [K05186]
GABRP (118893306): gamma-aminobutyric acid receptor subunit pi isoform X1 [K05189]
GABRR3 (118894732): gamma-aminobutyric acid receptor subunit rho-3 [K05190]
GABRR2 (118904861): gamma-aminobutyric acid receptor subunit rho-2 isoform X1 [K05190]
GABRR1 (118905236): gamma-aminobutyric acid receptor subunit rho-1 [K05190]
GABRQ (118889232): gamma-aminobutyric acid receptor subunit theta [K05192]
GRIA1 (118893434): glutamate receptor 1 isoform X1 [K05197]
GRIA2 (118895927): glutamate receptor 2 isoform X1 [K05198]
GRIA3 (118888888): glutamate receptor 3 [K05199]
GRIA4 (118899068): glutamate receptor 4 [K05200]
PLCB4 (118881432): LOW QUALITY PROTEIN: 1-phosphatidylinositol 4,5-bisphosphate phosphodiesterase beta-4 [K05858; EC 3.1.4.11]
PLCB1 (118881571): 1-phosphatidylinositol 4,5-bisphosphate phosphodiesterase beta-1 isoform X1 [K05858; EC 3.1.4.11]
PLCB2 (118889857): LOW QUALITY PROTEIN: 1-phosphatidylinositol 4,5-bisphosphate phosphodiesterase beta-2 [K05858; EC 3.1.4.11]
PLCB3 (118899866): 1-phosphatidylinositol 4,5-bisphosphate phosphodiesterase beta-3 [K05858; EC 3.1.4.11]
GNB3 (118901681): guanine nucleotide-binding protein G(I)/G(S)/G(T) subunit beta-3 isoform X1 [K07825]
GNG2 (118891229): guanine nucleotide-binding protein G(I)/G(S)/G(O) subunit gamma-2 [K07826]
ADCY1 (118900990): adenylate cyclase type 1 isoform X1 [K08041; EC 4.6.1.1]
ADCY2 (118893277): adenylate cyclase type 2 isoform X1 [K08042; EC 4.6.1.1]
ADCY3 (118905966): adenylate cyclase type 3 isoform X1 [K08043; EC 4.6.1.1]
ADCY4 (118891059): adenylate cyclase type 4 isoform X1 [K08044; EC 4.6.1.1]
ADCY5 (118894820): adenylate cyclase type 5 isoform X1 [K08045; EC 4.6.1.1]
ADCY6 (118902170): adenylate cyclase type 6 isoform X1 [K08046; EC 4.6.1.1]
ADCY7 (118884739): LOW QUALITY PROTEIN: adenylate cyclase type 7 [K08047; EC 4.6.1.1]
ADCY8 (118883477): adenylate cyclase type 8 isoform X1 [K08048; EC 4.6.1.1]
ADCY9 (118881054): adenylate cyclase type 9 [K08049; EC 4.6.1.1]
NDUFB11 (118888521): NADH dehydrogenase (ubiquinone) 1 beta subcomplex subunit 11 [K11351]
NDUFA12 (118902623): NADH dehydrogenase (ubiquinone) 1 alpha subcomplex subunit 12 [K11352]
NDUFA13 (118893436): NADH dehydrogenase (ubiquinone) 1 alpha subcomplex subunit 13 [K11353]
PTGS2 (118884708): LOW QUALITY PROTEIN: prostaglandin G/H synthase 2 [K11987; EC 1.14.99.1]
SLC17A7 (118884522): MFS transporter, ACS family, solute carrier family 17 (sodium-dependent inorganic phosphate cotransporter), member 6/7/8 [K12302]
SLC17A6 (118900278): MFS transporter, ACS family, solute carrier family 17 (sodium-dependent inorganic phosphate cotransporter), member 6/7/8 [K12302]
SLC17A8 (118902384): MFS transporter, ACS family, solute carrier family 17 (sodium-dependent inorganic phosphate cotransporter), member 6/7/8 [K12302]
ABHD6 (118904429): monoacylglycerol lipase ABHD6 [K13700; EC 3.1.1.23]
DAGLB (118881720): diacylglycerol lipase-beta isoform X1 [K13806; EC 3.1.1.116]
DAGLA (118900130): LOW QUALITY PROTEIN: diacylglycerol lipase-alpha [K13806; EC 3.1.1.116]
NAPEPLD (118900837): N-acyl-phosphatidylethanolamine-hydrolyzing phospholipase D isoform X1 [K13985; EC 3.1.4.54]
SLC32A1 (118881370): vesicular inhibitory amino acid transporter [K15015]
RIMS1 (118905155): regulating synaptic membrane exocytosis protein 1 [K15291]
FAAH (118893028): fatty-acid amide hydrolase 1 isoform X1 [K15528; EC 3.5.1.99]
PRKCB (118881786): protein kinase C beta type isoform X1 [K19662; EC 2.7.11.13]
PRKCG (118884764): protein kinase C gamma type [K19663; EC 2.7.11.13]
